Lysine degradation - Sphingomonas xanthus
KEGG pathway sxa00310
Organism: Sphingomonas xanthus (Prokaryotes > Bacteria > Alphaproteobacteria > Sphingomonas)
Derived from the reference map by orthology, which does not show that the pathway is active here.
Class: Metabolism > Amino acid metabolism

Reactions:
- 5-Oxopentanoate <=> Glutarate. 5-Oxopentanoate + NAD+ + H2O <=> Glutarate + NADH + H+ (R02401, EC 1.2.1.20). Catalysed by succinate-semialdehyde dehydrogenase / glutarate-semialdehyde dehydrogenase: FMM02_02695.
- Glutaryl-CoA => Crotonoyl-CoA. Glutaryl-CoA + Electron-transferring flavoprotein <=> Crotonoyl-CoA + Reduced electron-transferring flavoprotein + CO2 (R02488, EC 1.3.8.6). Catalysed by glutaryl-CoA dehydrogenase: FMM02_00730.
- Crotonoyl-CoA => (S)-3-Hydroxybutanoyl-CoA. (S)-3-Hydroxybutanoyl-CoA <=> Crotonoyl-CoA + H2O (R03026, EC 4.2.1.17). Catalysed by enoyl-CoA hydratase: FMM02_08475.
- Acetoacetyl-CoA => Acetyl-CoA. 2 Acetyl-CoA <=> CoA + Acetoacetyl-CoA (R00238, EC 2.3.1.9). Catalysed by acetyl-CoA C-acetyltransferase: FMM02_08985.
- L-2-Aminoadipate 6-semialdehyde <=> L-2-Aminoadipate (R13037). Catalysed by L-aminoadipate-semialdehyde dehydrogenase: FMM02_10750.
- [Dihydrolipoyllysine-residue succinyltransferase] S-glutaryldihydrolipoyllysine => Glutaryl-CoA. Glutaryl-CoA + Enzyme N6-(dihydrolipoyl)lysine <=> CoA + [Dihydrolipoyllysine-residue succinyltransferase] S-glutaryldihydrolipoyllysine (R02571, EC 2.3.1.61). Catalysed by 2-oxoglutarate dehydrogenase E2 component (dihydrolipoamide succinyltransferase): FMM02_02405, odhB (FMM02_03600).
- Enzyme N6-(dihydrolipoyl)lysine => Enzyme N6-(lipoyl)lysine. Enzyme N6-(dihydrolipoyl)lysine + NAD+ <=> Enzyme N6-(lipoyl)lysine + NADH + H+ (R07618, EC 1.8.1.4). Catalysed by dihydrolipoyl dehydrogenase: lpdA (FMM02_03470), lpdA (FMM02_03595).
